Pathway: Fructose and mannose metabolism - Mariprofundus ferrinatatus
KEGG pathway mfn00051
Organism: Mariprofundus ferrinatatus (Prokaryotes > Bacteria > other Pseudomonadota > Mariprofundus)
Derived from the reference map by orthology, which does not show that the pathway is active here.
Class: Metabolism > Carbohydrate metabolism

## GDP-Man biosynthesis, Fru-6P => GDP-Man (module M01000, complete in this genome)
1) D-Fructose 6-phosphate <=> D-Mannose 6-phosphate. D-Mannose 6-phosphate <=> D-Fructose 6-phosphate (R00772, EC 5.3.1.8). Catalysed by mannose-1-phosphate guanylyltransferase / mannose-6-phosphate isomerase: Ga0123462_0591.
2) D-Mannose 6-phosphate <=> D-Mannose 1-phosphate (R01818, EC 5.4.2.8). Catalysed by phosphomannomutase: Ga0123462_0822; phosphomannomutase / phosphoglucomutase: Ga0123462_0811.
3) D-Mannose 1-phosphate => GDP-mannose. GTP + D-Mannose 1-phosphate <=> Diphosphate + GDP-mannose (R00885, EC 2.7.7.13). Catalysed by mannose-1-phosphate guanylyltransferase / mannose-6-phosphate isomerase: Ga0123462_0591.

## GDP-L-Fuc biosynthesis, GDP-Man => GDP-L-Fuc (module M01016, complete in this genome)
1) GDP-mannose => GDP-4-dehydro-6-deoxy-D-mannose. GDP-mannose <=> GDP-4-dehydro-6-deoxy-D-mannose + H2O (R00888, EC 4.2.1.47). Catalysed by GDPmannose 4,6-dehydratase: Ga0123462_1135.
2) GDP-4-dehydro-6-deoxy-D-mannose => GDP-L-fucose. GDP-L-fucose + NADP+ <=> GDP-4-dehydro-6-deoxy-D-mannose + NADPH + H+ (R05692, EC 1.1.1.271). Catalysed by GDP-L-fucose synthase: Ga0123462_1134.

## Further reactions
D-Fructose => D-Fructose 6-phosphate. ATP + D-Fructose <=> ADP + D-Fructose 6-phosphate (R00760, EC 2.7.1.4). Catalysed by fructokinase: Ga0123462_2192.
D-Fructose 6-phosphate => D-Fructose 1,6-bisphosphate. ATP + D-Fructose 6-phosphate <=> ADP + D-Fructose 1,6-bisphosphate (R00756, EC 2.7.1.11). Catalysed by ATP-dependent phosphofructokinase / diphosphate-dependent phosphofructokinase: Ga0123462_0772.
D-Fructose 1,6-bisphosphate => D-Fructose 6-phosphate. D-Fructose 1,6-bisphosphate + H2O <=> D-Fructose 6-phosphate + Orthophosphate (R00762, EC 3.1.3.11). Catalysed by fructose-1,6-bisphosphatase II: Ga0123462_0770; fructose-1,6-bisphosphatase I: Ga0123462_1832.
D-Fructose 6-phosphate <=> D-Fructose 1,6-bisphosphate. Diphosphate + D-Fructose 6-phosphate <=> Orthophosphate + D-Fructose 1,6-bisphosphate (R00764, EC 2.7.1.90). Catalysed by ATP-dependent phosphofructokinase / diphosphate-dependent phosphofructokinase: Ga0123462_0772.
D-Fructose 1,6-bisphosphate <=> D-Glyceraldehyde 3-phosphate. D-Fructose 1,6-bisphosphate <=> Glycerone phosphate + D-Glyceraldehyde 3-phosphate (R01068, EC 4.1.2.13). Catalysed by fructose-bisphosphate aldolase, class II: Ga0123462_0765.
D-Glyceraldehyde 3-phosphate <=> Glycerone phosphate (R01015, EC 5.3.1.1). Catalysed by triosephosphate isomerase (TIM): Ga0123462_0019.
D-Fructose 1-phosphate <=> Glycerone phosphate + D-Glyceraldehyde (R02568, EC 4.1.2.13). Catalysed by fructose-bisphosphate aldolase, class II: Ga0123462_0765.
D-Mannose => D-Mannose 6-phosphate. Protein N(pi)-phospho-L-histidine + D-Mannose <=> Protein histidine + D-Mannose 6-phosphate (R02630, EC 2.7.1.191). Catalysed by mannose PTS system EIIA component: Ga0123462_0127.
L-Fuculose 1-phosphate => (S)-Lactaldehyde + Glycerone phosphate. L-Fuculose 1-phosphate <=> Glycerone phosphate + (S)-Lactaldehyde (R02262, EC 4.1.2.17). Catalysed by L-fuculose-phosphate aldolase: Ga0123462_0648.

## Modules complete in this genome
GDP-L-Fuc biosynthesis, GDP-Man => GDP-L-Fuc (M01016)
GDP-Man biosynthesis, Fru-6P => GDP-Man (M01000)
